Lipoprotein biosynthesis (N-acyl transfer) in Phocoenobacter uteri

Class: Protein modification. Proteins placed by automatic annotation (unreviewed entries).

Member: apolipoprotein N-acyltransferase (EC 2.3.1.269). Genes: lnt (NCTC12872_00323, A0A379C822)
  N-terminal S-1,2-diacyl-sn-glyceryl-L-cysteinyl-[lipoprotein] + a glycerophospholipid = N-acyl-S-1,2-diacyl-sn-glyceryl-L-cysteinyl-[lipoprotein] + a 2-acyl-sn-glycero-3-phospholipid + H(+) [RHEA:48228]
